One subsystem of EMBL GEMs Lactobacillus psittaci DSM 15354, a genome-scale metabolic model of Lactobacillus psittaci DSM 15354: 5 reactions and 6 genes.
The model file names no subsystems; reactions are grouped by the subsystem or pathway that their identifiers have in BiGG, VMH, KEGG or MetaCyc, so a group may be only a fragment of its pathway.

reaction | equation | compartment | EC | gene rule | PMID
Citrate lyase | Citrate => Acetate + Oxaloacetate | cytosol | 4.1.3.6 | WP_027825643.1 and WP_027825644.1 and WP_034538355.1 | -
Malate dehydrogenase | L-Malate + Nicotinamide adenine dinucleotide <=> H+ + Nicotinamide adenine dinucleotide - reduced + Oxaloacetate | cytosol | 1.1.1.37 | WP_027825649.1 or WP_051237956.1 | -
Fumarase | Fumarate + H2O <=> L-Malate | cytosol | 4.2.1.2 | WP_027825658.1 | -
Ferredoxin oxidoreductase | 2-Oxoglutarate + Coenzyme A + Ferredoxin (oxidized form 4:2) => CO2 + H+ + Succinyl-CoA + Ferredoxin (reduced form 4:2) | cytosol | - | - | -
Succinyl-CoA synthetase (ADP-forming) | ATP + Coenzyme A + Succinate <=> ADP + Phosphate + Succinyl-CoA | cytosol | 6.2.1.5 | - | -

Genes: WP_027825643.1, WP_027825644.1, WP_034538355.1, WP_027825658.1, WP_027825649.1, WP_051237956.1

Subsystem: Citric Acid Cycle